ecModel_batch_curated (Yeast-Species-GEMs, ec_Tetrapisispora_blattae_GEM): Biosynthesis of secondary metabolites (part 2 of 6)
Organism: Henningerozyma blattae
880 reactions and 263 genes.

190. ribulose 5-phosphate 3-epimerase (reversible) (No1) (r_0984_REVNo1)
   D-xylulose 5-phosphate + 2.1368e-07 prot_I2GZP2 => D-ribulose 5-phosphate  (cytoplasm)
   Genes: I2GZP2_TETBL

191. 3,4-dihydroxy-2-butanone-4-phosphate synthase (No1) (r_0038No1)
   D-ribulose 5-phosphate + 3.9683e-05 prot_I2GZT4 => 2-hydroxy-3-oxobutyl phosphate + formate + H+  (cytoplasm)
   Genes: I2GZT4_TETBL

192. riboflavin synthase (No1) (r_0967No1)
   2-hydroxy-3-oxobutyl phosphate + 5-amino-6-(D-ribitylamino)uracil + 0.003655 prot_I2H8L5 => 6,7-dimethyl-8-(1-D-ribityl)lumazine + 2 H2O + phosphate  (cytoplasm)
   Genes: I2H8L5_TETBL

193. riboflavin synthase (r_0968), EC 2.5.1.9
   2 6,7-dimethyl-8-(1-D-ribityl)lumazine => 5-amino-6-(D-ribitylamino)uracil + riboflavin  (cytoplasm)
   Genes: I2H3K1_TETBL

194. riboflavin kinase (r_0965), EC 2.7.1.26
   ATP + riboflavin => ADP + FMN + H+  (cytoplasm)
   Genes: I2H7I7_TETBL

195. FMN adenylyltransferase (r_0440), EC 2.7.7.2
   ATP + FMN + H+ => diphosphate + FAD  (cytoplasm)
   Genes: I2H4M0_TETBL

196. ribulose 5-phosphate 3-epimerase (No1) (r_0984No1)
   D-ribulose 5-phosphate + 2.1368e-07 prot_I2GZP2 => D-xylulose 5-phosphate  (cytoplasm)
   Genes: I2GZP2_TETBL

197. triose-phosphate isomerase (reversible) (No1) (r_1054_REVNo1)
   glyceraldehyde 3-phosphate + 1.6633e-08 prot_I2H910 => dihydroxyacetone phosphate  (cytoplasm)
   Genes: I2H910_TETBL

198. phosphopentomutase (reversible) (r_0907_REV), EC 5.4.2.2, 5.4.2.7
   ribose-5-phosphate => alpha-D-ribose 1-phosphate(2-)  (cytoplasm)
   Genes: I2H014_TETBL or I2H8U6_TETBL or I2GYG4_TETBL

199. phosphopentomutase (r_0907), EC 5.4.2.2, 5.4.2.7
   alpha-D-ribose 1-phosphate(2-) => ribose-5-phosphate  (cytoplasm)
   Genes: I2H014_TETBL or I2H8U6_TETBL or I2GYG4_TETBL

200. ribose-5-phosphate isomerase (reversible) (r_0982_REV), EC 5.3.1.6
   ribose-5-phosphate => D-ribulose 5-phosphate  (cytoplasm)
   Genes: I2GXY8_TETBL or I2GY20_TETBL

201. guanosine phosphorylase (reversible) (No1) (r_0949_REVNo1)
   alpha-D-ribose 1-phosphate(2-) + guanine + 1.7581e-06 prot_I2H5X6 => guanosine + phosphate  (cytoplasm)
   Genes: I2H5X6_TETBL

202. guanosine phosphorylase (No1) (r_0949No1)
   guanosine + phosphate + 4.7081e-06 prot_I2H5X6 => alpha-D-ribose 1-phosphate(2-) + guanine  (cytoplasm)
   Genes: I2H5X6_TETBL

203. inosine phosphorylase (reversible) (No1) (r_0951_REVNo1)
   alpha-D-ribose 1-phosphate(2-) + hypoxanthine + 2.1872e-06 prot_I2H5X6 => inosine + phosphate  (cytoplasm)
   Genes: I2H5X6_TETBL

204. inosine phosphorylase (No1) (r_0951No1)
   inosine + phosphate + 2.3343e-06 prot_I2H5X6 => alpha-D-ribose 1-phosphate(2-) + hypoxanthine  (cytoplasm)
   Genes: I2H5X6_TETBL

205. hypoxanthine phosphoribosyltransferase (Hypoxanthine) (r_0562), EC 2.4.2.8
   hypoxanthine + PRPP => diphosphate + IMP  (cytoplasm)
   Genes: I2GV96_TETBL

206. guanine phosphoribosyltransferase (r_0527), EC 2.4.2.8
   guanine + PRPP => diphosphate + GMP  (cytoplasm)
   Genes: I2GV96_TETBL

207. phosphomannomutase (reversible) (No1) (r_0902_REVNo1)
   D-mannose 6-phosphate + 2.775e-05 prot_I2H2Y6 => D-mannose 1-phosphate  (cytoplasm)
   Genes: I2H2Y6_TETBL

208. mannose-1-phosphate guanylyltransferase (r_0722), EC 2.7.7.13
   D-mannose 1-phosphate + GTP + H+ => diphosphate + GDP-alpha-D-mannose  (cytoplasm)
   Genes: I2GWV1_TETBL

209. phosphomannomutase (No1) (r_0902No1)
   D-mannose 1-phosphate + 6.3131e-05 prot_I2H2Y6 => D-mannose 6-phosphate  (cytoplasm)
   Genes: I2H2Y6_TETBL

210. phosphofructokinase (No2) (r_0886No2)
   pmet_r_0886 + 7.7809e-07 prot_I2H6V8 => ADP + D-fructose 1,6-bisphosphate + H+  (cytoplasm)
   Genes: I2H6V8_TETBL

211. phosphoglycerate mutase (reversible) (No2) (r_0893_REVNo2)
   5.2411e-07 prot_I2H153 + pmet_r_0893_REV => 3-phosphonato-D-glycerate(3-)  (cytoplasm)
   Genes: I2H153_TETBL

212. phosphoglycerate mutase (No2) (r_0893No2)
   5.2411e-07 prot_I2H153 + pmet_r_0893 => 2-phospho-D-glyceric acid  (cytoplasm)
   Genes: I2H153_TETBL

213. phosphoribosylpyrophosphate amidotransferase (No1) (r_0915No1)
   H2O + L-glutamine + PRPP + 0.0023148 prot_I2H288 => 5-phosphoribosylamine + diphosphate + L-glutamate  (cytoplasm)
   Genes: I2H288_TETBL

214. aldehyde dehydrogenase (isoamyl alcohol, NAD) (arm) (arm_r_0179)
   3-methylbutanal + H+ + NADH => pmet_r_0179  (cytoplasm)
   Genes: I2H4U6_TETBL or I2H8S2_TETBL or I2H4U6_TETBL or I2H3Z8_TETBL

215. aldehyde dehydrogenase (isoamyl alcohol, NAD) (No1) (r_0179No1)
   8.0515e-06 prot_I2H4U6 + pmet_r_0179 => isoamylol + NAD  (cytoplasm)
   Genes: I2H4U6_TETBL

216. aldehyde dehydrogenase (isoamyl alcohol, NAD) (No2) (r_0179No2)
   8.0515e-06 prot_I2H8S2 + pmet_r_0179 => isoamylol + NAD  (cytoplasm)
   Genes: I2H8S2_TETBL

217. aldehyde dehydrogenase (isoamyl alcohol, NAD) (No3) (r_0179No3)
   8.0515e-06 prot_I2H3Z8 + pmet_r_0179 => isoamylol + NAD  (cytoplasm)
   Genes: I2H4U6_TETBL

218. 2-oxo-4-methyl-3-carboxypentanoate decarboxylation (No2) (r_0029No2)
   2.2474e-07 prot_I2GXJ8 + pmet_r_0029 => 4-methyl-2-oxopentanoate + carbon dioxide  (cytoplasm)
   Genes: I2GXJ8_TETBL

219. 3-isopropylmalate dehydratase (No1) (r_0060No1)
   (2R,3S)-3-isopropylmalate + 2.9965e-05 prot_I2GX39 => 2-isopropylmaleic acid + H2O  (cytoplasm)
   Genes: I2GX39_TETBL

220. acetyl-CoA C-acetyltransferase (r_0103), EC 2.3.1.9
   2 acetyl-CoA => acetoacetyl-CoA + coenzyme A  (cytoplasm)
   Genes: I2GV12_TETBL

221. acetyl-CoA C-acetyltransferase (reversible) (r_0103_REV), EC 2.3.1.9
   acetoacetyl-CoA + coenzyme A => 2 acetyl-CoA  (cytoplasm)
   Genes: I2GV12_TETBL

222. acetyl-CoA carboxylase, reaction (r_0109), EC 6.3.4.14
   acetyl-CoA + ATP + bicarbonate => ADP + H+ + malonyl-CoA + phosphate  (cytoplasm)
   Genes: I2H5V8_TETBL and I2H6X2_TETBL

223. hydroxymethylglutaryl CoA synthase (No1) (r_0559No1)
   acetoacetyl-CoA + acetyl-CoA + H2O + 0.0041646 prot_I2H7E2 => 3-hydroxy-3-methylglutaryl-CoA + coenzyme A + H+  (cytoplasm)
   Genes: I2H7E2_TETBL

224. hydroxymethylglutaryl CoA reductase (No1) (r_0558No1)
   3-hydroxy-3-methylglutaryl-CoA + 2 H+ + 2 NADPH + 0.0012077 prot_I2H574 => (R)-mevalonate + coenzyme A + 2 NADP(+)  (cytoplasm)
   Genes: I2H574_TETBL

225. mevalonate kinase (atp) (No1) (r_0735No1)
   (R)-mevalonate + ATP + 1.2684e-05 prot_I2H2M4 => (R)-5-phosphomevalonic acid + ADP + H+  (cytoplasm)
   Genes: I2H2M4_TETBL

226. phosphomevalonate kinase (No1) (r_0904No1)
   (R)-5-phosphomevalonic acid + ATP + 2.7233e-05 prot_I2GYI4 => (R)-5-diphosphomevalonic acid + ADP  (cytoplasm)
   Genes: I2GYI4_TETBL

227. mevalonate pyrophoshate decarboxylase (No1) (r_0739No1)
   (R)-5-diphosphomevalonic acid + ATP + 5.6689e-05 prot_I2H6F6 => ADP + carbon dioxide + isopentenyl diphosphate + phosphate  (cytoplasm)
   Genes: I2H6F6_TETBL

228. dimethylallyltranstransferase (r_0355), EC 2.5.1.1, 2.5.1.10
   isopentenyl diphosphate + prenyl diphosphate(3-) => diphosphate + geranyl diphosphate  (cytoplasm)
   Genes: I2H1X4_TETBL

229. geranyltranstransferase (r_0462), EC 2.5.1.1, 2.5.1.10
   geranyl diphosphate + isopentenyl diphosphate => farnesyl diphosphate + diphosphate  (cytoplasm)
   Genes: I2H1X4_TETBL

230. farnesyltranstransferase (r_0373), EC 2.5.1.-, 2.5.1.1, 2.5.1.10, 2.5.1.29
   farnesyl diphosphate + isopentenyl diphosphate => geranylgeranyl diphosphate + diphosphate  (cytoplasm)
   Genes: I2GUQ9_TETBL

231. squalene synthase (r_1012), EC 2.5.1.21
   2 farnesyl diphosphate + H+ + NADPH => 2 diphosphate + NADP(+) + squalene  (cytoplasm)
   Genes: I2H381_TETBL

232. isopentenyl-diphosphate D-isomerase (r_0667), EC 5.3.3.2
   isopentenyl diphosphate => prenyl diphosphate(3-)  (cytoplasm)
   Genes: I2GYQ9_TETBL

233. isopentenyl-diphosphate D-isomerase (reversible) (r_0667_REV), EC 5.3.3.2
   prenyl diphosphate(3-) => isopentenyl diphosphate  (cytoplasm)
   Genes: I2GYQ9_TETBL

234. mevalonate kinase (ctp) (No1) (r_0736No1)
   (R)-mevalonate + CTP + 1.2684e-05 prot_I2H2M4 => (R)-5-phosphomevalonic acid + CDP + H+  (cytoplasm)
   Genes: I2H2M4_TETBL

235. nucleoside diphosphate kinase (No1) (r_0795No1)
   ATP + CDP + 1.3323e-07 prot_I2GUT2 => ADP + CTP  (cytoplasm)
   Genes: I2GUT2_TETBL

236. mevalonate kinase (gtp) (No1) (r_0737No1)
   (R)-mevalonate + GTP + 1.2684e-05 prot_I2H2M4 => (R)-5-phosphomevalonic acid + GDP + H+  (cytoplasm)
   Genes: I2H2M4_TETBL

237. mevalonate kinase (UTP) (No1) (r_0738No1)
   (R)-mevalonate + UTP + 1.2684e-05 prot_I2H2M4 => (R)-5-phosphomevalonic acid + H+ + UDP  (cytoplasm)
   Genes: I2H2M4_TETBL

238. malate synthase (No1) (r_0716No1)
   acetyl-CoA + glyoxylate + H2O + 9.992e-06 prot_I2GXW6 => (S)-malate + coenzyme A + H+  (cytoplasm)
   Genes: I2GXW6_TETBL

239. acetyl-CoA synthetase (No2) (r_0112No2)
   pmet_r_0112 + 4.1708e-06 prot_I2H431 => acetyl-CoA + AMP + diphosphate  (cytoplasm)
   Genes: I2H431_TETBL

240. 4-hydroxy-L-threonine synthase (r_0069), EC 4.2.3.1
   4-(phosphonooxy)-L-threonine + H2O => 4-hydroxy-L-threonine + phosphate  (cytoplasm)
   Genes: I2H6D6_TETBL

241. acetyl-CoA C-acyltransferase (palmitoyl-CoA) (r_0100), EC 2.3.1.16
   3-oxooctadecanoyl-CoA + coenzyme A => acetyl-CoA + palmitoyl-CoA  (peroxisome)
   Genes: I2H4D5_TETBL

242. citrate synthase, peroxisomal (r_0301), EC 2.3.3.16
   acetyl-CoA + H2O + oxaloacetate => citrate + coenzyme A + H+  (peroxisome)
   Genes: I2H3H6_TETBL

243. malate synthase (No1) (r_0717No1)
   acetyl-CoA [peroxisome] + glyoxylate [peroxisome] + H2O [peroxisome] + 9.992e-06 prot_I2GXW6 [cytoplasm] => (S)-malate [peroxisome] + coenzyme A [peroxisome] + H+ [peroxisome]
   Genes: I2GXW6_TETBL

244. malate dehydrogenase, peroxisomal (No1) (r_0715No1)
   (S)-malate [peroxisome] + NAD [peroxisome] + 1.5432e-05 prot_I2H037 [cytoplasm] => H+ [peroxisome] + NADH [peroxisome] + oxaloacetate [peroxisome]
   Genes: I2H037_TETBL

245. aspartate transaminase (reversible) (No1) (r_0218_REVNo1)
   L-glutamate [peroxisome] + oxaloacetate [peroxisome] + 4.8393e-07 prot_I2H048 [cytoplasm] => 2-oxoglutarate [peroxisome] + L-aspartate [peroxisome]
   Genes: I2H048_TETBL

246. aspartate transaminase (No1) (r_0218No1)
   2-oxoglutarate [peroxisome] + L-aspartate [peroxisome] + 8.6266e-07 prot_I2H048 [cytoplasm] => L-glutamate [peroxisome] + oxaloacetate [peroxisome]
   Genes: I2H048_TETBL

247. tyrosine transaminase (No1) (r_1065No1)
   3-(4-hydroxyphenyl)pyruvate [peroxisome] + L-glutamate [peroxisome] + 1.9841e-05 prot_I2H048 [cytoplasm] => 2-oxoglutarate [peroxisome] + L-tyrosine [peroxisome]
   Genes: I2H048_TETBL

248. L-erythro-4-hydroxyglutamate:2-oxoglutarate aminotransferase (No1) (r_0683No1)
   2-oxoglutarate [peroxisome] + erythro-4-hydroxy-L-glutamic acid [peroxisome] + 8.6266e-07 prot_I2H048 [cytoplasm] => 4-hydroxy-2-oxoglutarate [peroxisome] + L-glutamate [peroxisome]
   Genes: I2H048_TETBL

249. malate dehydrogenase, peroxisomal (reversible) (No1) (r_0715_REVNo1)
   H+ [peroxisome] + NADH [peroxisome] + oxaloacetate [peroxisome] + 6.101e-08 prot_I2H037 [cytoplasm] => (S)-malate [peroxisome] + NAD [peroxisome]
   Genes: I2H037_TETBL

250. acyl-CoA oxidase (hexadecanoyl-CoA) (r_0123), EC 1.3.3.6
   oxygen + palmitoyl-CoA => hexadec-2-enoyl-CoA + hydrogen peroxide  (peroxisome)
   Genes: I2H9C7_TETBL

251. peroxisomal acyl-CoA thioesterase (r_0847), EC 3.1.2.2
   H2O + palmitoyl-CoA => coenzyme A + H+ + palmitate  (peroxisome)
   Genes: I2H819_TETBL

252. acetyl-CoA C-acyltransferase (tetracosanoyl-CoA) (r_0101), EC 2.3.1.16
   3-oxohexacosanoyl-CoA + coenzyme A => acetyl-CoA + tetracosanoyl-CoA  (peroxisome)
   Genes: I2H4D5_TETBL

253. acyl-CoA oxidase (tetracosanoyl-CoA) (r_2241), EC 1.3.3.6
   oxygen + tetracosanoyl-CoA => hydrogen peroxide + trans-tetracos-2-enoyl-CoA  (peroxisome)
   Genes: I2H9C7_TETBL

254. acetyl-CoA C-acyltransferase (myristoyl-CoA) (r_0102), EC 2.3.1.16
   3-oxopalmitoyl-CoA + coenzyme A => acetyl-CoA + myristoyl-CoA  (peroxisome)
   Genes: I2H4D5_TETBL

255. acyl-CoA oxidase (tetradecanoyl-CoA) (r_0125), EC 1.3.3.6
   myristoyl-CoA + oxygen => hydrogen peroxide + trans-tetradec-2-enoyl-CoA  (peroxisome)
   Genes: I2H9C7_TETBL

256. peroxisomal acyl-CoA thioesterase (r_0848), EC 3.1.2.2
   H2O + myristoyl-CoA => coenzyme A + H+ + myristate  (peroxisome)
   Genes: I2H819_TETBL

257. acetyl-CoA C-acyltransferase (lauroyl-CoA) (r_0105), EC 2.3.1.16
   3-oxotetradecanoyl-CoA + coenzyme A => acetyl-CoA + lauroyl-CoA  (peroxisome)
   Genes: I2H4D5_TETBL

258. acyl-CoA oxidase (dodecanoyl-CoA) (r_0121), EC 1.3.3.6
   lauroyl-CoA + oxygen => hydrogen peroxide + trans-dodec-2-enoyl-CoA  (peroxisome)
   Genes: I2H9C7_TETBL

259. peroxisomal acyl-CoA thioesterase (r_0845), EC 3.1.2.2
   H2O + lauroyl-CoA => coenzyme A + H+ + laurate  (peroxisome)
   Genes: I2H819_TETBL

260. acetyl-CoA C-acyltransferase (octanoyl-CoA) (r_0106), EC 2.3.1.16
   3-oxodecanoyl-CoA + coenzyme A => acetyl-CoA + octanoyl-CoA  (peroxisome)
   Genes: I2H4D5_TETBL

261. peroxisomal acyl-CoA thioesterase (r_0850), EC 3.1.2.2
   H2O + octanoyl-CoA => coenzyme A + H+ + octanoate  (peroxisome)
   Genes: I2H819_TETBL

262. acyl-CoA oxidase (octanoyl-CoA) (r_2238), EC 1.3.3.6
   octanoyl-CoA + oxygen => hydrogen peroxide + trans-oct-2-enoyl-CoA  (peroxisome)
   Genes: I2H9C7_TETBL

263. acetyl-CoA C-acyltransferase (decanoyl-CoA) (r_0107), EC 2.3.1.16
   3-oxolauroyl-CoA + coenzyme A => acetyl-CoA + decanoyl-CoA  (peroxisome)
   Genes: I2H4D5_TETBL

264. acyl-CoA oxidase (decanoyl-CoA) (r_0120), EC 1.3.3.6
   decanoyl-CoA + oxygen => hydrogen peroxide + trans-dec-2-enoyl-CoA  (peroxisome)
   Genes: I2H9C7_TETBL

265. peroxisomal acyl-CoA thioesterase (r_0844), EC 3.1.2.2
   decanoyl-CoA + H2O => coenzyme A + decanoate + H+  (peroxisome)
   Genes: I2H819_TETBL

266. acyl-CoA oxidase (hexacosanoyl-CoA) (r_0122), EC 1.3.3.6
   hexacosanoyl-CoA + oxygen => hydrogen peroxide + trans-hexacos-2-enoyl-CoA  (peroxisome)
   Genes: I2H9C7_TETBL

267. adenosine monophosphate deaminase (r_0143), EC 3.5.4.6
   AMP + H+ + H2O => ammonium + IMP  (cytoplasm)
   Genes: I2H0V4_TETBL or I2H4N8_TETBL

268. mitochondrial alcohol dehydrogenase (r_0165), EC 1.1.1.1
   acetaldehyde + H+ + NADH => ethanol + NAD  (mitochondrion)
   Genes: I2H4U6_TETBL or I2H8S2_TETBL or I2H4U6_TETBL

269. aldehyde dehydrogenase (2-methylbutanol, NAD) (r_0167), EC 1.1.1.1
   2-methylbutanal + H+ + NADH => 2-methylbutanol + NAD  (mitochondrion)
   Genes: I2H4U6_TETBL or I2H8S2_TETBL or I2H4U6_TETBL

270. aldehyde dehydrogenase (2-phenylethanol, NAD) (r_0170), EC 1.1.1.1
   H+ + NADH + phenylacetaldehyde => 2-phenylethanol + NAD  (mitochondrion)
   Genes: I2H4U6_TETBL or I2H8S2_TETBL or I2H4U6_TETBL

271. aldehyde dehydrogenase (2-phenylethanol, NADP) (r_0171), EC 1.1.1.2
   H+ + NADPH + phenylacetaldehyde => 2-phenylethanol + NADP(+)  (cytoplasm)
   Genes: I2GWF4_TETBL or I2GVC0_TETBL

272. aldehyde dehydrogenase (3-aminopropanal, NAD) (r_0172), EC 1.2.1.3
   3-aminopropanal + H2O + NAD => beta-alanine + 2 H+ + NADH  (cytoplasm)
   Genes: I2H8M2_TETBL

273. aldehyde dehydrogenase (acetylaldehyde, NAD) (r_0174), EC 1.2.1.5
   acetaldehyde + H2O + NAD => acetate + 2 H+ + NADH  (mitochondrion)
   Genes: I2H5S2_TETBL

274. acetyl-CoA synthetase (arm) (arm_r_0113)
   acetate + ATP + coenzyme A => pmet_r_0113  (mitochondrion)
   Genes: I2H7P1_TETBL or I2H431_TETBL

275. acetyl-CoA synthetase (No1) (r_0113No1)
   4.1708e-06 prot_I2H7P1 [cytoplasm] + pmet_r_0113 [mitochondrion] => acetyl-CoA [mitochondrion] + AMP [mitochondrion] + diphosphate [mitochondrion]
   Genes: I2H7P1_TETBL

276. 2-isopropylmalate synthase (r_0025), EC 2.3.3.13
   3-methyl-2-oxobutanoate + acetyl-CoA + H2O => 2-isopropylmalate + coenzyme A + H+  (mitochondrion)
   Genes: I2GXX6_TETBL

277. acetyl-CoA C-acetyltransferase (r_0104), EC 2.3.1.9
   2 acetyl-CoA => acetoacetyl-CoA + coenzyme A  (mitochondrion)
   Genes: I2GV12_TETBL

278. acetyl-CoA C-acetyltransferase (reversible) (r_0104_REV), EC 2.3.1.9
   acetoacetyl-CoA + coenzyme A => 2 acetyl-CoA  (mitochondrion)
   Genes: I2GV12_TETBL

279. acetyl-Coa carboxylase (r_0108), EC 6.3.4.14, 6.4.1.2
   acetyl-CoA + ATP + bicarbonate => ADP + H+ + malonyl-CoA + phosphate  (mitochondrion)
   Genes: I2H6X2_TETBL

280. citrate synthase (r_0300), EC 2.3.3.1
   acetyl-CoA + H2O + oxaloacetate => citrate + coenzyme A + H+  (mitochondrion)
   Genes: I2H3H6_TETBL or I2H1R7_TETBL

281. citrate to cis-aconitate(3-) (arm) (arm_r_0302)
   citrate => pmet_r_0302  (mitochondrion)
   Genes: I2H0B0_TETBL or I2H9K6_TETBL

282. citrate to cis-aconitate(3-) (No1) (r_0302No1)
   1.382e-10 prot_I2H0B0 [cytoplasm] + pmet_r_0302 [mitochondrion] => cis-aconitate [mitochondrion] + H2O [mitochondrion]
   Genes: I2H0B0_TETBL

283. cis-aconitate(3-) to isocitrate (arm) (arm_r_0280)
   cis-aconitate + H2O => pmet_r_0280  (mitochondrion)
   Genes: I2H0B0_TETBL or I2H9K6_TETBL

284. cis-aconitate(3-) to isocitrate (No1) (r_0280No1)
   pmet_r_0280 [mitochondrion] + 1.382e-10 prot_I2H0B0 [cytoplasm] => isocitrate [mitochondrion]
   Genes: I2H0B0_TETBL

285. isocitrate dehydrogenase (NAD+) (r_0658), EC 1.1.1.41
   isocitrate + NAD => 2-oxoglutarate + carbon dioxide + NADH  (mitochondrion)
   Genes: I2GZG0_TETBL and I2GY64_TETBL

286. isoleucine transaminase (arm) (arm_r_0664)
   2-oxoglutarate + L-isoleucine => pmet_r_0664  (mitochondrion)
   Genes: I2H598_TETBL or I2GXJ8_TETBL

287. isoleucine transaminase (No1) (r_0664No1)
   2.584e-07 prot_I2H598 [cytoplasm] + pmet_r_0664 [mitochondrion] => (S)-3-methyl-2-oxopentanoate [mitochondrion] + L-glutamate [mitochondrion]
   Genes: I2H598_TETBL

288. isoleucine transaminase (reversible) (arm) (arm_r_0664_REV)
   (S)-3-methyl-2-oxopentanoate + L-glutamate => pmet_r_0664_REV  (mitochondrion)
   Genes: I2H598_TETBL or I2GXJ8_TETBL

289. isoleucine transaminase (reversible) (No1) (r_0664_REVNo1)
   2.584e-07 prot_I2H598 [cytoplasm] + pmet_r_0664_REV [mitochondrion] => 2-oxoglutarate [mitochondrion] + L-isoleucine [mitochondrion]
   Genes: I2H598_TETBL

290. L-erythro-4-hydroxyglutamate:2-oxoglutarate aminotransferase (No1) (r_0682No1)
   2-oxoglutarate [mitochondrion] + erythro-4-hydroxy-L-glutamic acid [mitochondrion] + 8.6266e-07 prot_I2H8S6 [cytoplasm] => 4-hydroxy-2-oxoglutarate [mitochondrion] + L-glutamate [mitochondrion]
   Genes: I2H8S6_TETBL

291. acteylornithine transaminase (r_0118), EC 2.6.1.11
   2-acetamido-5-oxopentanoate + L-glutamate => 2-oxoglutarate + N(2)-acetyl-L-ornithine  (mitochondrion)
   Genes: I2H7G1_TETBL

292. leucine transaminase (arm) (arm_r_0700)
   2-oxoglutarate + L-leucine => pmet_r_0700  (mitochondrion)
   Genes: I2H598_TETBL or I2GXJ8_TETBL

293. leucine transaminase (No1) (r_0700No1)
   3.0933e-07 prot_I2H598 [cytoplasm] + pmet_r_0700 [mitochondrion] => 4-methyl-2-oxopentanoate [mitochondrion] + L-glutamate [mitochondrion]
   Genes: I2H598_TETBL

294. leucine transaminase (reversible) (arm) (arm_r_0700_REV)
   4-methyl-2-oxopentanoate + L-glutamate => pmet_r_0700_REV  (mitochondrion)
   Genes: I2H598_TETBL or I2GXJ8_TETBL

295. leucine transaminase (reversible) (No1) (r_0700_REVNo1)
   2.584e-07 prot_I2H598 [cytoplasm] + pmet_r_0700_REV [mitochondrion] => 2-oxoglutarate [mitochondrion] + L-leucine [mitochondrion]
   Genes: I2H598_TETBL

296. oxoglutarate dehydrogenase (lipoamide) (No1) (r_0832No1)
   2-oxoglutarate [mitochondrion] + H+ [mitochondrion] + lipoamide [mitochondrion] + 4.2801e-07 prot_I2H308 [cytoplasm] + 4.2801e-07 prot_I2H4X9 [cytoplasm] + 4.2801e-07 prot_I2H7R0 [cytoplasm] => carbon dioxide [mitochondrion] + S(8)-succinyldihydrolipoamide [mitochondrion]
   Genes: I2H7R0_TETBL and I2H308_TETBL and I2H4X9_TETBL

297. oxoglutarate dehydrogenase (dihydrolipoamide S-succinyltransferase) (No1) (r_0831No1)
   coenzyme A [mitochondrion] + S(8)-succinyldihydrolipoamide [mitochondrion] + 3.0899e-07 prot_I2H308 [cytoplasm] + 3.0899e-07 prot_I2H4X9 [cytoplasm] + 3.0899e-07 prot_I2H7R0 [cytoplasm] => dihydrolipoamide [mitochondrion] + succinyl-CoA [mitochondrion]
   Genes: I2H7R0_TETBL and I2H308_TETBL and I2H4X9_TETBL

298. glycine-cleavage complex (lipoamide) (arm) (arm_r_0505)
   dihydrolipoamide + NAD => pmet_r_0505  (mitochondrion)
   Genes: (I2H426_TETBL and I2H784_TETBL and I2H308_TETBL and I2H6V4_TETBL) or (I2H7R0_TETBL and I2H308_TETBL and I2H4X9_TETBL)

299. glycine-cleavage complex (lipoamide) (No1) (r_0505No1)
   3.0899e-07 prot_I2H308 [cytoplasm] + 3.0899e-07 prot_I2H426 [cytoplasm] + 3.0899e-07 prot_I2H6V4 [cytoplasm] + 3.0899e-07 prot_I2H784 [cytoplasm] + pmet_r_0505 [mitochondrion] => H+ [mitochondrion] + lipoamide [mitochondrion] + NADH [mitochondrion]
   Genes: I2H426_TETBL and I2H784_TETBL and I2H308_TETBL and I2H6V4_TETBL

300. glycine-cleavage complex (lipoamide) (No1) (r_0504No1)
   H+ [mitochondrion] + L-glycine [mitochondrion] + lipoamide [mitochondrion] + 4.2801e-07 prot_I2H308 [cytoplasm] + 4.2801e-07 prot_I2H426 [cytoplasm] + 4.2801e-07 prot_I2H6V4 [cytoplasm] + 4.2801e-07 prot_I2H784 [cytoplasm] => carbon dioxide [mitochondrion] + S(8)-aminomethyldihydrolipoamide [mitochondrion]
   Genes: I2H426_TETBL and I2H784_TETBL and I2H308_TETBL and I2H6V4_TETBL

301. glycine-cleavage system (lipoamide) (No1) (r_0509No1)
   S(8)-aminomethyldihydrolipoamide [mitochondrion] + THF [mitochondrion] + 3.0899e-07 prot_I2H308 [cytoplasm] + 3.0899e-07 prot_I2H426 [cytoplasm] + 3.0899e-07 prot_I2H6V4 [cytoplasm] + 3.0899e-07 prot_I2H784 [cytoplasm] => 5,10-methylenetetrahydrofolate [mitochondrion] + ammonium [mitochondrion] + dihydrolipoamide [mitochondrion]
   Genes: I2H426_TETBL and I2H784_TETBL and I2H308_TETBL and I2H6V4_TETBL

302. 3-methyl-2-oxobutanoate hydroxymethyltransferase (No1) (r_0063No1)
   3-methyl-2-oxobutanoate [mitochondrion] + 5,10-methylenetetrahydrofolate [mitochondrion] + H2O [mitochondrion] + 0.004902 prot_I2GYS6 [cytoplasm] => 2-dehydropantoate [mitochondrion] + THF [mitochondrion]
   Genes: I2GYS6_TETBL

303. glycine cleavage system (No1) (r_0501No1)
   L-glycine [mitochondrion] + NAD [mitochondrion] + THF [mitochondrion] + 3.0899e-07 prot_I2H308 [cytoplasm] + 3.0899e-07 prot_I2H426 [cytoplasm] + 3.0899e-07 prot_I2H6V4 [cytoplasm] + 3.0899e-07 prot_I2H784 [cytoplasm] => 5,10-methylenetetrahydrofolate [mitochondrion] + ammonium [mitochondrion] + carbon dioxide [mitochondrion] + NADH [mitochondrion]
   Genes: I2H426_TETBL and I2H784_TETBL and I2H308_TETBL and I2H6V4_TETBL

304. glycine hydroxymethyltransferase (reversible) (arm) (arm_r_0503_REV)
   5,10-methylenetetrahydrofolate + H2O + L-glycine => pmet_r_0503_REV  (mitochondrion)
   Genes: I2H674_TETBL or I2H7C5_TETBL or I2H300_TETBL

305. glycine hydroxymethyltransferase (reversible) (No1) (r_0503_REVNo1)
   1.7581e-05 prot_I2H674 [cytoplasm] + pmet_r_0503_REV [mitochondrion] => L-serine [mitochondrion] + THF [mitochondrion]
   Genes: I2H674_TETBL

306. glycine hydroxymethyltransferase (arm) (arm_r_0503)
   L-serine + THF => pmet_r_0503  (mitochondrion)
   Genes: I2H674_TETBL or I2H7C5_TETBL or I2H300_TETBL

307. glycine hydroxymethyltransferase (No1) (r_0503No1)
   1.8519e-05 prot_I2H674 [cytoplasm] + pmet_r_0503 [mitochondrion] => 5,10-methylenetetrahydrofolate [mitochondrion] + H2O [mitochondrion] + L-glycine [mitochondrion]
   Genes: I2H674_TETBL

308. 5-aminolevulinate synthase (No1) (r_0081No1)
   H+ [mitochondrion] + L-glycine [mitochondrion] + succinyl-CoA [mitochondrion] + 0.00042215 prot_I2GUZ1 [cytoplasm] => 5-aminolevulinate [mitochondrion] + carbon dioxide [mitochondrion] + coenzyme A [mitochondrion]
   Genes: I2GUZ1_TETBL

309. glycine-cleavage complex (lipoylprotein) (No1) (r_0506No1)
   H+ [mitochondrion] + L-glycine [mitochondrion] + lipoylprotein [mitochondrion] + 3.0899e-07 prot_I2H308 [cytoplasm] + 3.0899e-07 prot_I2H426 [cytoplasm] + 3.0899e-07 prot_I2H6V4 [cytoplasm] + 3.0899e-07 prot_I2H784 [cytoplasm] => carbon dioxide [mitochondrion] + S(8)-aminomethyldihydrolipoylprotein [mitochondrion]
   Genes: I2H426_TETBL and I2H784_TETBL and I2H308_TETBL and I2H6V4_TETBL

310. glycine-cleavage complex (lipoylprotein) (No1) (r_0507No1)
   S(8)-aminomethyldihydrolipoylprotein [mitochondrion] + THF [mitochondrion] + 3.0899e-07 prot_I2H308 [cytoplasm] + 3.0899e-07 prot_I2H426 [cytoplasm] + 3.0899e-07 prot_I2H6V4 [cytoplasm] + 3.0899e-07 prot_I2H784 [cytoplasm] => 5,10-methylenetetrahydrofolate [mitochondrion] + ammonium [mitochondrion] + dihydrolipoylprotein [mitochondrion]
   Genes: I2H426_TETBL and I2H784_TETBL and I2H308_TETBL and I2H6V4_TETBL

311. glycine-cleavage complex (lipoylprotein) (No1) (r_0508No1)
   dihydrolipoylprotein [mitochondrion] + NAD [mitochondrion] + 3.0899e-07 prot_I2H308 [cytoplasm] + 3.0899e-07 prot_I2H426 [cytoplasm] + 3.0899e-07 prot_I2H6V4 [cytoplasm] + 3.0899e-07 prot_I2H784 [cytoplasm] => H+ [mitochondrion] + lipoylprotein [mitochondrion] + NADH [mitochondrion]
   Genes: I2H426_TETBL and I2H784_TETBL and I2H308_TETBL and I2H6V4_TETBL

312. glycine hydroxymethyltransferase (No2) (r_0503No2)
   1.8519e-05 prot_I2H7C5 [cytoplasm] + pmet_r_0503 [mitochondrion] => 5,10-methylenetetrahydrofolate [mitochondrion] + H2O [mitochondrion] + L-glycine [mitochondrion]
   Genes: I2H7C5_TETBL

313. glycine hydroxymethyltransferase (No3) (r_0503No3)
   1.8519e-05 prot_I2H300 [cytoplasm] + pmet_r_0503 [mitochondrion] => 5,10-methylenetetrahydrofolate [mitochondrion] + H2O [mitochondrion] + L-glycine [mitochondrion]
   Genes: I2H300_TETBL

314. glycine hydroxymethyltransferase (reversible) (No2) (r_0503_REVNo2)
   1.7581e-05 prot_I2H7C5 [cytoplasm] + pmet_r_0503_REV [mitochondrion] => L-serine [mitochondrion] + THF [mitochondrion]
   Genes: I2H7C5_TETBL

315. glycine hydroxymethyltransferase (reversible) (No3) (r_0503_REVNo3)
   1.7581e-05 prot_I2H300 [cytoplasm] + pmet_r_0503_REV [mitochondrion] => L-serine [mitochondrion] + THF [mitochondrion]
   Genes: I2H300_TETBL

316. glycine-cleavage complex (lipoamide) (No2) (r_0505No2)
   3.0899e-07 prot_I2H308 [cytoplasm] + pmet_r_0505 [mitochondrion] + 3.0899e-07 prot_I2H4X9 [cytoplasm] + 3.0899e-07 prot_I2H7R0 [cytoplasm] => H+ [mitochondrion] + lipoamide [mitochondrion] + NADH [mitochondrion]
   Genes: I2H7R0_TETBL and I2H308_TETBL and I2H4X9_TETBL

317. succinate-CoA ligase (ADP-forming) (No1) (r_1022No1)
   ADP [mitochondrion] + phosphate [mitochondrion] + succinyl-CoA [mitochondrion] + 1.382e-06 prot_I2GY62 [cytoplasm] + 1.382e-06 prot_I2H247 [cytoplasm] => ATP [mitochondrion] + coenzyme A [mitochondrion] + succinate [mitochondrion]
   Genes: I2H247_TETBL and I2GY62_TETBL

318. succinate dehydrogenase (ubiquinone-6) (No1) (r_1021No1)
   succinate [mitochondrion] + ubiquinone-6 [mitochondrion] + 1.6633e-06 prot_I2GXD6 [cytoplasm] + 1.6633e-06 prot_I2H497 [cytoplasm] + 1.6633e-06 prot_I2H7H7 [cytoplasm] + 1.6633e-06 prot_I2H7N6 [cytoplasm] => fumarate [mitochondrion] + ubiquinol-6 [mitochondrion]
   Genes: I2H7N6_TETBL and I2GXD6_TETBL and I2H7H7_TETBL and I2H497_TETBL

319. fumarase (r_0451), EC 4.2.1.2
   fumarate + H2O => (S)-malate  (mitochondrion)
   Genes: I2GWK1_TETBL or I2H6P5_TETBL

320. malate dehydrogenase (r_0713), EC 1.1.1.37
   (S)-malate + NAD => H+ + NADH + oxaloacetate  (mitochondrion)
   Genes: I2H0J9_TETBL

321. 2-methylcitrate synthase (r_0028), EC 2.3.3.1
   H2O + oxaloacetate + propionyl-CoA => 2-methylcitrate + coenzyme A + H+  (mitochondrion)
   Genes: I2H1R7_TETBL

322. malate dehydrogenase (reversible) (r_0713_REV), EC 1.1.1.37
   H+ + NADH + oxaloacetate => (S)-malate + NAD  (mitochondrion)
   Genes: I2H0J9_TETBL

323. fumarase (reversible) (r_0451_REV), EC 4.2.1.2
   (S)-malate => fumarate + H2O  (mitochondrion)
   Genes: I2GWK1_TETBL or I2H6P5_TETBL

324. succinate dehydrogenase (ubiquinone-6) (reversible) (No1) (r_1021_REVNo1)
   fumarate [mitochondrion] + ubiquinol-6 [mitochondrion] + 4.6296e-06 prot_I2GXD6 [cytoplasm] + 4.6296e-06 prot_I2H497 [cytoplasm] + 4.6296e-06 prot_I2H7H7 [cytoplasm] + 4.6296e-06 prot_I2H7N6 [cytoplasm] => succinate [mitochondrion] + ubiquinone-6 [mitochondrion]
   Genes: I2H7N6_TETBL and I2GXD6_TETBL and I2H7H7_TETBL and I2H497_TETBL

325. aspartate transaminase (No1) (r_0217No1)
   L-glutamate [mitochondrion] + oxaloacetate [mitochondrion] + 4.8393e-07 prot_I2H8S6 [cytoplasm] => 2-oxoglutarate [mitochondrion] + L-aspartate [mitochondrion]
   Genes: I2H8S6_TETBL

326. valine transaminase, mitochondiral (arm) (arm_r_1088)
   2-oxoglutarate + L-valine => pmet_r_1088  (mitochondrion)
   Genes: I2H598_TETBL or I2GXJ8_TETBL

327. valine transaminase, mitochondiral (No1) (r_1088No1)
   2.2474e-07 prot_I2H598 [cytoplasm] + pmet_r_1088 [mitochondrion] => 3-methyl-2-oxobutanoate [mitochondrion] + L-glutamate [mitochondrion]
   Genes: I2H598_TETBL

328. valine transaminase, mitochondiral (reversible) (arm) (arm_r_1088_REV)
   3-methyl-2-oxobutanoate + L-glutamate => pmet_r_1088_REV  (mitochondrion)
   Genes: I2H598_TETBL or I2GXJ8_TETBL

329. valine transaminase, mitochondiral (reversible) (No1) (r_1088_REVNo1)
   2.584e-07 prot_I2H598 [cytoplasm] + pmet_r_1088_REV [mitochondrion] => 2-oxoglutarate [mitochondrion] + L-valine [mitochondrion]
   Genes: I2H598_TETBL

330. valine transaminase, mitochondiral (reversible) (No2) (r_1088_REVNo2)
   2.584e-07 prot_I2GXJ8 [cytoplasm] + pmet_r_1088_REV [mitochondrion] => 2-oxoglutarate [mitochondrion] + L-valine [mitochondrion]
   Genes: I2GXJ8_TETBL

331. glutamyl-tRNA synthetase (r_0480), EC 6.1.1.17
   ATP + L-glutamate + tRNA(Glu) => AMP + diphosphate + Glu-tRNA(Glu)  (mitochondrion)
   Genes: I2H4H0_TETBL

332. N-acteylglutamate synthase (arm) (arm_r_0761)
   acetyl-CoA + L-glutamate => pmet_r_0761  (mitochondrion)
   Genes: I2H126_TETBL or I2H0J2_TETBL

333. N-acteylglutamate synthase (No1) (r_0761No1)
   pmet_r_0761 [mitochondrion] + 1.1273e-06 prot_I2H126 [cytoplasm] => coenzyme A [mitochondrion] + H+ [mitochondrion] + N-acetyl-L-glutamate [mitochondrion]
   Genes: I2H126_TETBL

334. acetylglutamate kinase (r_0115), EC 1.2.1.38, 2.7.2.8
   ATP + N-acetyl-L-glutamate => ADP + N-acetyl-L-gamma-glutamyl phosphate  (mitochondrion)
   Genes: I2H1L3_TETBL

335. N-acetyl-g-glutamyl-phosphate reductase (r_0759), EC 1.2.1.38, 2.7.2.8
   H+ + N-acetyl-L-gamma-glutamyl phosphate + NADPH => 2-acetamido-5-oxopentanoate + NADP(+) + phosphate  (mitochondrion)
   Genes: I2H1L3_TETBL

336. aldehyde dehydrogenase (acetylaldehyde, NADP) (r_0175), EC 1.2.1.5
   acetaldehyde + H2O + NADP(+) => acetate + 2 H+ + NADPH  (mitochondrion)
   Genes: I2H5S2_TETBL

337. aldehyde dehydrogenase (indole-3-acetaldehyde, NADP) (r_0178), EC 1.2.1.5
   H2O + indol-3-ylacetaldehyde + NADP(+) => 2 H+ + indole-3-acetate + NADPH  (mitochondrion)
   Genes: I2H5S2_TETBL

338. isocitrate dehydrogenase (arm) (arm_r_2131)
   isocitrate + NADP(+) => pmet_r_2131  (mitochondrion)
   Genes: I2H0P2_TETBL or I2GWT9_TETBL

339. isocitrate dehydrogenase (No1) (r_2131No1)
   4.7646e-06 prot_I2H0P2 [cytoplasm] + pmet_r_2131 [mitochondrion] => 2-oxoglutarate [mitochondrion] + carbon dioxide [mitochondrion] + NADPH [mitochondrion]
   Genes: I2H0P2_TETBL

340. isocitrate dehydrogenase (No2) (r_2131No2)
   4.7646e-06 prot_I2GWT9 [cytoplasm] + pmet_r_2131 [mitochondrion] => 2-oxoglutarate [mitochondrion] + carbon dioxide [mitochondrion] + NADPH [mitochondrion]
   Genes: I2GWT9_TETBL

341. N-acteylglutamate synthase (reversible) (arm) (arm_r_0761_REV)
   coenzyme A + H+ + N-acetyl-L-glutamate => pmet_r_0761_REV  (mitochondrion)
   Genes: I2H126_TETBL or I2H0J2_TETBL

342. N-acteylglutamate synthase (reversible) (No1) (r_0761_REVNo1)
   1.1273e-06 prot_I2H126 [cytoplasm] + pmet_r_0761_REV [mitochondrion] => acetyl-CoA [mitochondrion] + L-glutamate [mitochondrion]
   Genes: I2H126_TETBL

343. hydroxymethylglutaryl CoA synthase (No1) (r_0560No1)
   acetoacetyl-CoA [mitochondrion] + acetyl-CoA [mitochondrion] + H2O [mitochondrion] + 0.0041646 prot_I2H7E2 [cytoplasm] => 3-hydroxy-3-methylglutaryl-CoA [mitochondrion] + coenzyme A [mitochondrion] + H+ [mitochondrion]
   Genes: I2H7E2_TETBL

344. ornithine transacetylase (No1) (r_0818No1)
   L-glutamate [mitochondrion] + N(2)-acetyl-L-ornithine [mitochondrion] + 1.1273e-06 prot_I2H0J2 [cytoplasm] => N-acetyl-L-glutamate [mitochondrion] + ornithine [mitochondrion]
   Genes: I2H0J2_TETBL

345. N-acteylglutamate synthase (reversible) (No2) (r_0761_REVNo2)
   1.1273e-06 prot_I2H0J2 [cytoplasm] + pmet_r_0761_REV [mitochondrion] => acetyl-CoA [mitochondrion] + L-glutamate [mitochondrion]
   Genes: I2H0J2_TETBL

346. N-acteylglutamate synthase (No2) (r_0761No2)
   pmet_r_0761 [mitochondrion] + 1.1273e-06 prot_I2H0J2 [cytoplasm] => coenzyme A [mitochondrion] + H+ [mitochondrion] + N-acetyl-L-glutamate [mitochondrion]
   Genes: I2H0J2_TETBL

347. valine transaminase, mitochondiral (No2) (r_1088No2)
   2.2474e-07 prot_I2GXJ8 [cytoplasm] + pmet_r_1088 [mitochondrion] => 3-methyl-2-oxobutanoate [mitochondrion] + L-glutamate [mitochondrion]
   Genes: I2GXJ8_TETBL

348. leucine transaminase (reversible) (No2) (r_0700_REVNo2)
   2.584e-07 prot_I2GXJ8 [cytoplasm] + pmet_r_0700_REV [mitochondrion] => 2-oxoglutarate [mitochondrion] + L-leucine [mitochondrion]
   Genes: I2GXJ8_TETBL

349. leucine transaminase (No2) (r_0700No2)
   3.0933e-07 prot_I2GXJ8 [cytoplasm] + pmet_r_0700 [mitochondrion] => 4-methyl-2-oxopentanoate [mitochondrion] + L-glutamate [mitochondrion]
   Genes: I2GXJ8_TETBL

350. isoleucine transaminase (reversible) (No2) (r_0664_REVNo2)
   2.584e-07 prot_I2GXJ8 [cytoplasm] + pmet_r_0664_REV [mitochondrion] => 2-oxoglutarate [mitochondrion] + L-isoleucine [mitochondrion]
   Genes: I2GXJ8_TETBL

351. isoleucine transaminase (No2) (r_0664No2)
   2.584e-07 prot_I2GXJ8 [cytoplasm] + pmet_r_0664 [mitochondrion] => (S)-3-methyl-2-oxopentanoate [mitochondrion] + L-glutamate [mitochondrion]
   Genes: I2GXJ8_TETBL

352. cis-aconitate(3-) to isocitrate (reversible) (arm) (arm_r_0280_REV)
   isocitrate => pmet_r_0280_REV  (mitochondrion)
   Genes: I2H0B0_TETBL or I2H9K6_TETBL

353. cis-aconitate(3-) to isocitrate (reversible) (No1) (r_0280_REVNo1)
   1.382e-10 prot_I2H0B0 [cytoplasm] + pmet_r_0280_REV [mitochondrion] => cis-aconitate [mitochondrion] + H2O [mitochondrion]
   Genes: I2H0B0_TETBL

354. citrate to cis-aconitate(3-) (reversible) (arm) (arm_r_0302_REV)
   cis-aconitate + H2O => pmet_r_0302_REV  (mitochondrion)
   Genes: I2H0B0_TETBL or I2H9K6_TETBL

355. citrate to cis-aconitate(3-) (reversible) (No1) (r_0302_REVNo1)
   1.382e-10 prot_I2H0B0 [cytoplasm] + pmet_r_0302_REV [mitochondrion] => citrate [mitochondrion]
   Genes: I2H0B0_TETBL

356. citrate to cis-aconitate(3-) (reversible) (No2) (r_0302_REVNo2)
   1.382e-10 prot_I2H9K6 [cytoplasm] + pmet_r_0302_REV [mitochondrion] => citrate [mitochondrion]
   Genes: I2H9K6_TETBL